Alanine and Aspartate Metabolism in Halomonas gudaonensis CGMCC 1 6133
Subsystem of EMBL GEMs Halomonas gudaonensis CGMCC 1 6133, a genome-scale metabolic model of Halomonas gudaonensis CGMCC 1 6133. It holds 8 reactions and 12 genes.
The model file names no subsystems; reactions are grouped by the subsystem or pathway that their identifiers have in BiGG, VMH, KEGG or MetaCyc, so a group may be only a fragment of its pathway.

- L-Alanine ⇌ D-Alanine in the cytosol. Alanine racemase (EC 5.1.1.1), encoded by WP_089685032.1.
- 2-Oxoglutarate + L-Alanine ⇌ L-Glutamate + Pyruvate in the cytosol. L-alanine transaminase (EC 2.6.1.2), encoded by WP_089682062.1 or WP_089682089.1 or WP_089688787.1.
- 2-Oxoglutarate + L-Aspartate ⇌ L-Glutamate + Oxaloacetate in the cytosol. Aspartate transaminase (EC 2.6.1.1), encoded by WP_089681929.1 or WP_089682062.1 or WP_089684468.1 or WP_089688787.1.
- 4-Phospho-L-aspartate + H+ + NADPH → L-Aspartate 4-semialdehyde + NADP+ + Phosphate in the cytosol. Aspartate semialdehyde dehydrogenase  irreversible (EC 1.2.1.11), encoded by WP_089684494.1.
- L-Asparagine + H2O → L-Aspartate + Ammonium in the periplasm. L-asparaginase (EC 3.5.1.38), encoded by WP_089683132.1.
- L-Asparagine + H2O → L-Aspartate + Ammonium in the cytosol. L-asparaginase (EC 3.5.1.38), encoded by WP_089683132.1 or WP_089686222.1.
- L-Aspartate + ATP + L-Glutamine + H2O → AMP + L-Asparagine + L-Glutamate + H+ + Diphosphate in the cytosol. Asparagine synthase (glutamine-hydrolysing) (EC 6.3.5.4), encoded by WP_089683439.1 or WP_089683447.1.
- L-Aspartate + H2O + O2 → Hydrogen peroxide + Ammonium + Oxaloacetate in the cytosol. L-aspartate oxidase (EC 1.4.3.2), encoded by WP_089684449.1.